Phytohormone action > gibberellin > modification and degradation
Physcomitrium patens, MapMan bin assignment (PLAZA 5.0)

Identifier: 11.6.3
Parent bin: Phytohormone action > gibberellin
Child terms with annotated genes: Phytohormone action > gibberellin > modification and degradation > SAM-dependent carboxyl methyltransferase (GAMT) (3)

Phytohormone action > gibberellin > modification and degradation > SAM-dependent carboxyl methyltransferase (GAMT) (3):
LOC112279743, LOC112293886, Pp3c5_3220
